Organism: Brachypodium distachyon
Source: MapMan bin assignment (PLAZA 5.0)

Genes assigned to this bin (2):
- LOC100822502 (acetyl-CoA acetyltransferase, cytosolic 1)
- LOC100836749 (acetyl-CoA acetyltransferase, cytosolic 1)

MapMan bin: Secondary metabolism > terpenoids > mevalonate pathway > acetyl-CoA C-acyltransferase
Identifier: 9.1.1.1
Parent bin: Secondary metabolism > terpenoids > mevalonate pathway
